One subsystem of Path2Models BMID000000140447, a genome-scale metabolic model of Photorhabdus asymbiotica subsp. asymbiotica (strain ATCC 43949 / 3105-77): 3 reactions and 2 genes.
The model assigns no subsystems; reactions are grouped by the KEGG pathway of their KEGG reaction, so a group may be only a fragment of its pathway. Arrows are two-way because the pipeline did not curate directions.

1. Phosphonoacetate phosphonohydrolase, EC 3.11.1.2
   H2O + hydrogen phosphonatoacetate(2-) <=> H(+) + acetate + phosphate  (intracellular)
   Genes: PAU_02914

2. 1-carboxyvinyl carboxyphosphonate phosphorylmutase, EC 2.7.8.23
   1-carboxylatovinyl carboxylatophosphonate(3-) <=> carboxyphosphinopyruvate  (intracellular)
   Genes: MetaCyc_GJQ0_1281_MONOMER

3. carboxyphosphonopyruvate carboxy-lyase, EC 2.7.8.23
   H(+) + carboxyphosphinopyruvate <=> CO(2) + 3-[hydroxy(oxido)phosphoranyl]pyruvate(2-)  (intracellular)
   Genes: MetaCyc_GJQ0_1281_MONOMER

Genes: PAU_02914, MetaCyc_GJQ0_1281_MONOMER

Subsystem: Phosphonate and phosphinate metabolism